Pentose phosphate pathway in Thermomonas brevis KACC 16975

Genome GCF_014395425.1 (Gammaproteobacteria); 6 of 8 orthologous groups present.

- Zwf, Glucose-6-phosphate dehydrogenase (COG0364; EC 1.1.1.49): H9L17_RS14535 (WP_246455105.1, 489 aa)
- Pgl, 6-phosphogluconolactonase (COG0363; EC 3.1.1.31): H9L17_RS14530 (WP_187570130.1, 264 aa)
- Rpe, Ribulose-5-phosphate 3-epimerase (COG0036; EC 5.1.3.1): H9L17_RS07130 (WP_187571633.1, 229 aa)
- RpiA, Ribose 5-phosphate isomerase A (COG0120; EC 5.3.1.6): H9L17_RS06400 (WP_187571500.1, 215 aa)
- TktA, Transketolase (COG0021; EC 2.2.1.1): H9L17_RS06115 (WP_187571449.1, 661 aa)
- TalB, Transaldolase (COG0176; EC 2.2.1.2): H9L17_RS09175 (WP_187569170.1, 313 aa)
Not found in this genome: Gnd (COG0362), RpiB (COG0698)
